Path2Models BMID000000141714: Carbon fixation pathways in prokaryotes
Organism: Anoxybacillus flavithermus (strain DSM 21510 / WK1)
30 reactions and 56 genes.
The model assigns no subsystems; reactions are grouped by the KEGG pathway of their KEGG reaction, so a group may be only a fragment of its pathway. Arrows are two-way because the pipeline did not curate directions.

- ADP + phosphate + succinyl-CoA(5-) ⇌ CoA + succinate(2-) + ATP in the intracellular. Succinate:CoA ligase (ADP-forming) (EC 6.2.1.4, 6.2.1.5), encoded by sucD or sucC.
- H(+) + succinate(2-) + FAD ⇌ H(+) + FADH2 + fumarate(2-) in the intracellular. Succinate:(acceptor) oxidoreductase (EC 1.3.5.1, 1.3.99.1), encoded by AFLV_RS03305 or sdhA or sdhB.
- H2O + fumarate(2-) ⇌ (S)-malate in the intracellular. (S)-malate hydro-lyase (fumarate-forming) (EC 4.2.1.2), encoded by AFLV_RS01945 or MetaCyc_GHEO_2115_MONOMER.
- H(+) + NADH(2-) + oxaloacetate ⇌ NAD(+) + (S)-malate in the intracellular. (S)-malate:NAD+ oxidoreductase (EC 1.1.1.299, 1.1.1.37, 1.1.1.38), encoded by mdh.
- succinyl-CoA(5-) + (S)-malate ⇌ (S)-malyl-CoA + succinate(2-) in the intracellular. succinyl-CoA:malate CoA-transferase (EC 2.8.3.-), encoded by sucD or sucC.
- acetyl-CoA(4-) + glyoxylate ⇌ (S)-malyl-CoA in the intracellular. (3S)-3-carboxy-3-hydroxypropanoyl-CoA glyoxylate-lyase (acetyl-CoA-forming) (EC 4.1.3.24), no gene assigned.
- H(+) + NADH(2-) + acetoacetyl-CoA(4-) ⇌ (S)-3-hydroxybutanoyl-CoA(4-) + NAD(+) in the intracellular. (S)-3-Hydroxybutanoyl-CoA:NAD+ oxidoreductase (EC 1.1.1.157, 1.1.1.211, 1.1.1.35), encoded by AFLV_RS07985 or AFLV_RS14240.
- H2O + crotonoyl-CoA(4-) ⇌ (S)-3-hydroxybutanoyl-CoA(4-) in the intracellular. (S)-3-Hydroxybutanoyl-CoA hydro-lyase (EC 4.2.1.-, 4.2.1.116, 4.2.1.17, 4.2.1.55), encoded by AFLV_RS03235 or MetaCyc_GHEO_215_MONOMER or MetaCyc_GHEO_640_MONOMER or MetaCyc_GHEO_1418_MONOMER or MetaCyc_GHEO_1914_MONOMER.
- H(+) + NADH(2-) + (6R)-5,10-methylenetetrahydrofolate ⇌ 5-methyltetrahydrofolate(2-) + NAD(+) in the intracellular. 5-methyltetrahydrofolate:NAD+ oxidoreductase (EC 1.5.1.20), encoded by MetaCyc_GHEO_2235_MONOMER.
- H2O + cis-aconitate(3-) ⇌ isocitrate(3-) in the intracellular. isocitrate hydro-lyase (cis-aconitate-forming) (EC 4.2.1.3), encoded by acnA.
- CO(2) + 2-oxoglutarate + NADPH ⇌ NADP(+) + isocitrate(3-) in the intracellular. Isocitrate:NADP+ oxidoreductase (decarboxylating) (EC 1.1.1.42), encoded by icd.
- (6R)-5,10-methylenetetrahydrofolate + NADP(+) ⇌ (6R)-5,10-methenyltetrahydrofolate + NADPH in the intracellular. 5,10-methylenetetrahydrofolate:NADP+ oxidoreductase (EC 1.5.1.5), encoded by folD or MetaCyc_GHEO_1019_MONOMER.
- H2O + (6R)-5,10-methenyltetrahydrofolate ⇌ H(+) + 10-formyltetrahydrofolate(2-) in the intracellular. 5,10-Methenyltetrahydrofolate 5-hydrolase (decyclizing) (EC 3.5.4.9, 6.3.4.3), encoded by folD or MetaCyc_GHEO_1019_MONOMER.
- ATP + formate + (6S)-5,6,7,8-tetrahydrofolate ⇌ 10-formyltetrahydrofolate(2-) + ADP + phosphate in the intracellular. Formate:tetrahydrofolate ligase (ADP-forming) (EC 3.5.4.9, 6.3.4.3), encoded by AFLV_RS08335 or purN or purH or MetaCyc_GHEO_1655_MONOMER.
- H2O + cis-aconitate(3-) ⇌ citrate in the intracellular. citrate hydro-lyase (cis-aconitate-forming) (EC 4.2.1.3, 4.2.1.4), encoded by acnA or MetaCyc_GHEO_1565_MONOMER.
- CoA + citrate + ATP ⇌ acetyl-CoA(4-) + oxaloacetate + ADP + phosphate in the intracellular. acetyl-CoA:oxaloacetate C-acetyltransferase [(pro-S)-carboxymethyl-forming, ADP-phosphorylating] (EC 2.3.3.8, 4.1.3.6), encoded by citZ.
- diphosphate(3-) + AMP + acetyl-CoA(4-) ⇌ CoA + acetate + ATP in the intracellular. Acetate:CoA ligase (AMP-forming) (EC 6.2.1.1), encoded by acsA or mbcS or MetaCyc_GHEO_537_MONOMER or MetaCyc_GHEO_549_MONOMER.
- acetyl phosphate(2-) + ADP ⇌ acetate + ATP in the intracellular. ATP:acetate phosphotransferase (EC 2.7.2.1, 2.7.2.15), encoded by AFLV_RS02805 or MetaCyc_GHEO_555_MONOMER.
- CoA + acetoacetyl-CoA(4-) ⇌ 2 acetyl-CoA(4-) in the intracellular. Acetyl-CoA:acetyl-CoA C-acetyltransferase (EC 2.3.1.16, 2.3.1.9), encoded by AFLV_RS14245.
- CoA + acetyl phosphate(2-) ⇌ acetyl-CoA(4-) + phosphate in the intracellular. acetyl-CoA:phosphate acetyltransferase (EC 2.3.1.8), encoded by pta or MetaCyc_GHEO_2849_MONOMER.
- H(+) + malonyl-CoA(5-) + ADP + phosphate ⇌ acetyl-CoA(4-) + ATP + bicarbonate in the intracellular. Acetyl-CoA:carbon-dioxide ligase (ADP-forming) (EC 6.4.1.2), encoded by AFLV_RS01085 or AFLV_RS01090 or accD or accA or accB or accC.
- pyruvate + ATP + bicarbonate ⇌ H(+) + oxaloacetate + ADP + phosphate in the intracellular. Pyruvate:carbon-dioxide ligase (ADP-forming) (EC 6.4.1.1), encoded by pyc or MetaCyc_GHEO_1942_MONOMER.
- H(+) + oxaloacetate + phosphate ⇌ CO(2) + H2O + phosphoenolpyruvate in the intracellular. phosphate:oxaloacetate carboxy-lyase (adding phosphate;phosphoenolpyruvate-forming) (EC 4.1.1.31), encoded by pckA.
- 2 H(+) + CO(2) + 2 reduced ferredoxin + succinyl-CoA(5-) ⇌ CoA + 2 oxidized ferredoxin + 2-oxoglutarate in the intracellular. 2-oxoglutarate:ferredoxin oxidoreductase (decarboxylating) (EC 1.2.7.3), encoded by AFLV_RS08050 or AFLV_RS08055 or lpdA or lpdA.
- H(+) + CO(2) + reduced ferredoxin + acetyl-CoA(4-) ⇌ CoA + oxidized ferredoxin + pyruvate in the intracellular. pyruvate:ferredoxin 2-oxidoreductase (CoA-acetylating) (EC 1.2.7.-, 1.2.7.1), encoded by lpdA or lpdA or AFLV_RS09880 or AFLV_RS09885 or pdhA or pflB.
- H2O + pyruvate + ATP ⇌ 2 H(+) + AMP + phosphoenolpyruvate + phosphate in the intracellular. ATP:pyruvate,water phosphotransferase (EC 2.7.9.2), encoded by pyk.
- H(+) + (S)-methylmalonyl-CoA(5-) + ADP + phosphate ⇌ ATP + bicarbonate + propionyl-CoA(4-) in the intracellular. Propanoyl-CoA:carbon-dioxide ligase (ADP-forming) (EC 6.4.1.3), encoded by AFLV_RS05255.
- succinyl-CoA(5-) ⇌ (R)-methylmalonyl-CoA(5-) in the intracellular. (R)-Methylmalonyl-CoA CoA-carbonylmutase (EC 5.4.99.2), encoded by AFLV_RS05225 or scpA or icmF.
- crotonoyl-CoA(4-) ⇌ vinylacetyl-CoA(4-) in the intracellular. Vinylacetyl-CoA delta3-delta2-isomerase (EC 5.3.3.3), no gene assigned.
- H2O + vinylacetyl-CoA(4-) ⇌ 4-hydroxybutyryl-CoA(4-) in the intracellular. 4-hydroxybutanoyl-CoA hydro-lyase (EC 4.2.1.120), no gene assigned.

Genes: acsA, mbcS, MetaCyc_GHEO_537_MONOMER, MetaCyc_GHEO_549_MONOMER, AFLV_RS08050, AFLV_RS08055, lpdA, sucD, sucC, AFLV_RS01945, MetaCyc_GHEO_2115_MONOMER, acnA, MetaCyc_GHEO_1565_MONOMER, mdh, pyc, MetaCyc_GHEO_1942_MONOMER, AFLV_RS03235, MetaCyc_GHEO_215_MONOMER, MetaCyc_GHEO_640_MONOMER, MetaCyc_GHEO_1418_MONOMER, MetaCyc_GHEO_1914_MONOMER, AFLV_RS14245, AFLV_RS05225, scpA, icmF, AFLV_RS05255, pta, MetaCyc_GHEO_2849_MONOMER, AFLV_RS02805, MetaCyc_GHEO_555_MONOMER, icd, AFLV_RS01085, AFLV_RS01090, accD, accA, accB, accC, AFLV_RS03305, sdhA, sdhB, folD, MetaCyc_GHEO_1019_MONOMER, AFLV_RS08335, purN, purH, MetaCyc_GHEO_1655_MONOMER, AFLV_RS07985, AFLV_RS14240, AFLV_RS09880, AFLV_RS09885, pdhA, pflB, citZ, pckA, pyk, MetaCyc_GHEO_2235_MONOMER